Carbohydrate metabolism > starch metabolism > granule initiation > initiation factor (PTST3)
Chenopodium quinoa, MapMan bin assignment (MapMan store resource 546)

Identifier: 3.2.1.2
Parent bin: Carbohydrate metabolism > starch metabolism > granule initiation

Genes assigned to this bin (2):
- aur62026914-ra
- aur62042066-ra
